TRNA-queuosine biosynthesis in Anaerocolumna cellulosilytica

Class: tRNA modification. Proteins placed by automatic annotation (unreviewed entries).

Member: tRNA-guanosine(34) preQ1 transglycosylase (EC 2.4.2.29). Genes: tgt (acsn021_10450, A0A6S6QUV1)
  7-aminomethyl-7-carbaguanine + guanosine(34) in tRNA = 7-aminomethyl-7-carbaguanosine(34) in tRNA + guanine [RHEA:24104]
Member: S-adenosylmethionine:tRNA ribosyltransferase-isomerase (EC 2.4.99.17). Genes: queA (acsn021_21180, A0A6S6QZS1)
  7-aminomethyl-7-carbaguanosine(34) in tRNA + S-adenosyl-L-methionine = epoxyqueuosine(34) in tRNA + adenine + L-methionine + 2 H(+) [RHEA:32155]
Member: epoxyqueuosine reductase (EC 1.17.99.6). Genes: queH (acsn021_09140, A0A6S6R181)
  epoxyqueuosine(34) in tRNA + AH2 = queuosine(34) in tRNA + A + H2O [RHEA:32159]
